# Peptidoglycan biosynthesis - Bacillus weihaiensis
KEGG pathway bwh00550
Organism: Bacillus weihaiensis (Prokaryotes > Bacteria > Bacilli > Bacillus)
Projected from a reference pathway through KEGG orthologs, so not all of it need apply to this organism.
Class: Metabolism > Glycan biosynthesis and metabolism

## Reactions
UDP-N-acetyl-alpha-D-glucosamine => UDP-N-acetyl-3-(1-carboxyvinyl)-D-glucosamine. Phosphoenolpyruvate + UDP-N-acetyl-alpha-D-glucosamine <=> UDP-N-acetyl-3-(1-carboxyvinyl)-D-glucosamine + Orthophosphate (R00660, EC 2.5.1.7). Catalysed by UDP-N-acetylglucosamine 1-carboxyvinyltransferase: A9C19_19040, A9C19_00785, A9C19_00555.
UDP-N-acetyl-3-(1-carboxyvinyl)-D-glucosamine => UDP-N-acetylmuramate. UDP-N-acetylmuramate + NAD+ <=> UDP-N-acetyl-3-(1-carboxyvinyl)-D-glucosamine + NADH + H+ (R03191, EC 1.3.1.98). Catalysed by UDP-N-acetylmuramate dehydrogenase: A9C19_11615.
UDP-N-acetylmuramate => UDP-N-acetylmuramoyl-L-alanine. ATP + UDP-N-acetylmuramate + L-Alanine <=> ADP + Orthophosphate + UDP-N-acetylmuramoyl-L-alanine (R03193, EC 6.3.2.8). Catalysed by UDP-N-acetylmuramate--alanine ligase: A9C19_04475.
UDP-N-acetylmuramoyl-L-alanine => UDP-N-acetylmuramoyl-L-alanyl-D-glutamate. ATP + UDP-N-acetylmuramoyl-L-alanine + D-Glutamate <=> ADP + Orthophosphate + UDP-N-acetylmuramoyl-L-alanyl-D-glutamate (R02783, EC 6.3.2.9). Catalysed by UDP-N-acetylmuramoylalanine--D-glutamate ligase: murD (A9C19_11630).
UDP-N-acetylmuramoyl-L-alanyl-gamma-D-glutamyl-L-lysine + D-Alanyl-D-alanine => UDPMurNAc(oyl-L-Ala-D-gamma-Glu-L-Lys-D-Ala-D-Ala). ATP + UDP-N-acetylmuramoyl-L-alanyl-gamma-D-glutamyl-L-lysine + D-Alanyl-D-alanine <=> ADP + Orthophosphate + UDPMurNAc(oyl-L-Ala-D-gamma-Glu-L-Lys-D-Ala-D-Ala) (R04573, EC 6.3.2.10). Catalysed by UDP-N-acetylmuramoyl-tripeptide--D-alanyl-D-alanine ligase: A9C19_18715.
UDPMurNAc(oyl-L-Ala-D-gamma-Glu-L-Lys-D-Ala-D-Ala) + di-trans,poly-cis-Undecaprenyl phosphate => MurAc(oyl-L-Ala-D-gamma-Glu-L-Lys-D-Ala-D-Ala)-diphospho-undecaprenol. UDPMurNAc(oyl-L-Ala-D-gamma-Glu-L-Lys-D-Ala-D-Ala) + di-trans,poly-cis-Undecaprenyl phosphate <=> UMP + MurAc(oyl-L-Ala-D-gamma-Glu-L-Lys-D-Ala-D-Ala)-diphospho-undecaprenol (R05629, EC 2.7.8.13). Catalysed by phospho-N-acetylmuramoyl-pentapeptide-transferase: A9C19_11635.
MurAc(oyl-L-Ala-D-gamma-Glu-L-Lys-D-Ala-D-Ala)-diphospho-undecaprenol => Undecaprenyl-diphospho-N-acetylmuramoyl-(N-acetylglucosamine)-L-alanyl-gamma-D-glutamyl-L-lysyl-D-alanyl-D-alanine. MurAc(oyl-L-Ala-D-gamma-Glu-L-Lys-D-Ala-D-Ala)-diphospho-undecaprenol + UDP-N-acetyl-alpha-D-glucosamine <=> Undecaprenyl-diphospho-N-acetylmuramoyl-(N-acetylglucosamine)-L-alanyl-gamma-D-glutamyl-L-lysyl-D-alanyl-D-alanine + UDP (R05662, EC 2.4.1.227). Catalysed by UDP-N-acetylglucosamine--N-acetylmuramyl-(pentapeptide) pyrophosphoryl-undecaprenol N-acetylglucosamine transferase: A9C19_11620.
UDP-N-acetylmuramoyl-L-alanyl-D-glutamate => UDP-N-acetylmuramoyl-L-alanyl-gamma-D-glutamyl-meso-2,6-diaminopimelate. ATP + UDP-N-acetylmuramoyl-L-alanyl-D-glutamate + meso-2,6-Diaminoheptanedioate <=> ADP + Orthophosphate + UDP-N-acetylmuramoyl-L-alanyl-gamma-D-glutamyl-meso-2,6-diaminopimelate (R02788, EC 6.3.2.13). Catalysed by UDP-N-acetylmuramoyl-L-alanyl-D-glutamate--2,6-diaminopimelate ligase: A9C19_11640.
UDP-N-acetylmuramoyl-L-alanyl-gamma-D-glutamyl-meso-2,6-diaminopimelate + D-Alanyl-D-alanine => UDP-N-acetylmuramoyl-L-alanyl-D-glutamyl-6-carboxy-L-lysyl-D-alanyl-D-alanine. ATP + UDP-N-acetylmuramoyl-L-alanyl-gamma-D-glutamyl-meso-2,6-diaminopimelate + D-Alanyl-D-alanine <=> ADP + Orthophosphate + UDP-N-acetylmuramoyl-L-alanyl-D-glutamyl-6-carboxy-L-lysyl-D-alanyl-D-alanine (R04617, EC 6.3.2.10). Catalysed by UDP-N-acetylmuramoyl-tripeptide--D-alanyl-D-alanine ligase: A9C19_18715.
UDP-N-acetylmuramoyl-L-alanyl-D-glutamyl-6-carboxy-L-lysyl-D-alanyl-D-alanine + di-trans,poly-cis-Undecaprenyl phosphate => Undecaprenyl-diphospho-N-acetylmuramoyl-L-alanyl-D-glutamyl-meso-2,6-diaminopimeloyl-D-alanyl-D-alanine. UDP-N-acetylmuramoyl-L-alanyl-D-glutamyl-6-carboxy-L-lysyl-D-alanyl-D-alanine + di-trans,poly-cis-Undecaprenyl phosphate <=> UMP + Undecaprenyl-diphospho-N-acetylmuramoyl-L-alanyl-D-glutamyl-meso-2,6-diaminopimeloyl-D-alanyl-D-alanine (R05630, EC 2.7.8.13). Catalysed by phospho-N-acetylmuramoyl-pentapeptide-transferase: A9C19_11635.
Undecaprenyl-diphospho-N-acetylmuramoyl-L-alanyl-D-glutamyl-meso-2,6-diaminopimeloyl-D-alanyl-D-alanine => Undecaprenyl-diphospho-N-acetylmuramoyl-(N-acetylglucosamine)-L-alanyl-D-glutamyl-meso-2,6-diaminopimeloyl-D-alanyl-D-alanine. Undecaprenyl-diphospho-N-acetylmuramoyl-L-alanyl-D-glutamyl-meso-2,6-diaminopimeloyl-D-alanyl-D-alanine + UDP-N-acetyl-alpha-D-glucosamine <=> Undecaprenyl-diphospho-N-acetylmuramoyl-(N-acetylglucosamine)-L-alanyl-D-glutamyl-meso-2,6-diaminopimeloyl-D-alanyl-D-alanine + UDP (R05032, EC 2.4.1.227). Catalysed by UDP-N-acetylglucosamine--N-acetylmuramyl-(pentapeptide) pyrophosphoryl-undecaprenol N-acetylglucosamine transferase: A9C19_11620.
UDP-N-acetyl-3-(1-carboxyvinyl)-D-glucosamine => UDP-N-acetylmuramate. UDP-N-acetylmuramate + NADP+ <=> UDP-N-acetyl-3-(1-carboxyvinyl)-D-glucosamine + NADPH + H+ (R03192, EC 1.3.1.98). Catalysed by UDP-N-acetylmuramate dehydrogenase: A9C19_11615.
D-Alanine <=> D-Alanyl-D-alanine. ATP + 2 D-Alanine <=> ADP + Orthophosphate + D-Alanyl-D-alanine (R01150, EC 6.3.2.4). Catalysed by D-alanine-D-alanine ligase: A9C19_18720.
di-trans,poly-cis-Undecaprenol => di-trans,poly-cis-Undecaprenyl phosphate. ATP + di-trans,poly-cis-Undecaprenol <=> ADP + di-trans,poly-cis-Undecaprenyl phosphate (R05626, EC 2.7.1.66). Catalysed by undecaprenol kinase: A9C19_06045.
trans,trans-Farnesyl diphosphate => di-trans,poly-cis-Undecaprenyl diphosphate. trans,trans-Farnesyl diphosphate + 8 Isopentenyl diphosphate <=> di-trans,poly-cis-Undecaprenyl diphosphate + 8 Diphosphate (R06447, EC 2.5.1.31). Catalysed by undecaprenyl diphosphate synthase: A9C19_10945.
di-trans,poly-cis-Undecaprenyl diphosphate => di-trans,poly-cis-Undecaprenyl phosphate. di-trans,poly-cis-Undecaprenyl diphosphate + H2O <=> di-trans,poly-cis-Undecaprenyl phosphate + Orthophosphate (R05627, EC 3.6.1.27). Catalysed by undecaprenyl-diphosphatase: A9C19_12880, A9C19_14975; undecaprenyl-diphosphatase: A9C19_04210.

## Other genes on the map
A9C19_07685: hypothetical protein [K05366; EC 2.4.99.28, 3.4.16.4]
A9C19_15425: penicillin-binding protein [K12555; EC 2.4.99.28, 3.4.16.4]
A9C19_03345: penicillin-binding protein [K18770; EC 2.4.99.28, 3.4.16.4]
A9C19_00405: monofunctional biosynthetic peptidoglycan transglycosylase [K21464; EC 2.4.99.28, 3.4.16.4]
A9C19_11650: penicillin-binding protein [K08724]
A9C19_11645: stage V sporulation protein D [K08384]
A9C19_12525: penicillin-binding protein [K21466]
A9C19_02740: hypothetical protein [K07258; EC 3.4.16.4]
A9C19_07115: D-alanyl-D-alanine carboxypeptidase [K07258; EC 3.4.16.4]
A9C19_07220: D-alanyl-D-alanine carboxypeptidase [K07258; EC 3.4.16.4]
A9C19_19885: D-alanyl-D-alanine carboxypeptidase [K07258; EC 3.4.16.4]
A9C19_08670: D-alanyl-D-alanine carboxypeptidase/D-alanyl-D-alanine-endopeptidase [K07259; EC 3.4.16.4, 3.4.21.-]
A9C19_08190: peptidase M15 [K07260; EC 3.4.17.14]
A9C19_04535: peptidoglycan glycosyltransferase [K03693]
